EMBL GEMs Clostridium lundense DSM 17049: Transport, extracellular
Organism: Clostridium lundense DSM 17049
37 reactions and 40 genes.
The model file names no subsystems; reactions are grouped by the subsystem or pathway that their identifiers have in BiGG, VMH, KEGG or MetaCyc, so a group may be only a fragment of its pathway.

1. Acetoacetate transport via proton symport (ACACt2)
   Acetoacetate [extracellular space] + H+ [extracellular space] ⇌ Acetoacetate [cytosol] + H+ [cytosol]

2. Acetaldehyde reversible transport (ACALDt)
   Acetaldehyde [extracellular space] ⇌ Acetaldehyde [cytosol]
   Genes: none (spontaneous)

3. L alanine reversible transport via proton symport (ALAt2r)
   L-Alanine [extracellular space] + H+ [extracellular space] ⇌ L-Alanine [cytosol] + H+ [cytosol]
   Genes: WP_027625792.1 or WP_051542055.1 or WP_084284445.1

4. Alanine-Sodium symporter (ALAt4)
   L-Alanine [extracellular space] + Sodium [extracellular space] → L-Alanine [cytosol] + Sodium [cytosol]
   Genes: WP_027625230.1 or WP_027625792.1

5. D arabinose reversible transport (ARAB_Dt)
   D Arabinose [extracellular space] ⇌ D Arabinose [cytosol]

6. L arganine reversible transport via proton symport (ARGt2r)
   L-Arginine [extracellular space] + H+ [extracellular space] → L-Arginine [cytosol] + H+ [cytosol]
   Genes: WP_027626268.1

7. Benzoate transport (diffusion) (BZt)
   Benzoate [extracellular space] ⇌ Benzoate [cytosol]
   Genes: none (spontaneous)

8. Lysine/Cadaverine antiporter (CADVt)
   1,5-Diaminopentane [cytosol] + H+ [extracellular space] + L-Lysine [extracellular space] → H+ [cytosol] + L-Lysine [cytosol] + 1,5-Diaminopentane [extracellular space]

9. Citrate transport via sodium symport (CITt4_1)
   Citrate [extracellular space] + Sodium [extracellular space] → Citrate [cytosol] + Sodium [cytosol]
   Genes: WP_027626118.1

10. CO2 transporter via diffusion (CO2t)
   CO2 [extracellular space] ⇌ CO2 [cytosol]
   Genes: none (spontaneous)

11. D lactate transport via proton symport (D_LACt2)
   H+ [extracellular space] + D-Lactate [extracellular space] ⇌ H+ [cytosol] + D-Lactate [cytosol]
   Genes: WP_027623182.1

12. Deoxyribose transport via ABC system (DRIBabc)
   ATP [cytosol] + H2O [cytosol] + Deoxyribose [extracellular space] → ADP [cytosol] + H+ [cytosol] + Phosphate [cytosol] + Deoxyribose [cytosol]
   Genes: WP_027626791.1 and WP_027626792.1 and WP_027626793.1 and WP_027626794.1

13. Glycerol transport via channel (GLYCt)
   Glycerol [cytosol] ⇌ Glycerol [extracellular space]
   Genes: WP_027625887.1

14. Glycine reversible transport via proton symport (GLYt2r)
   Glycine [extracellular space] + H+ [extracellular space] ⇌ Glycine [cytosol] + H+ [cytosol]
   Genes: WP_027625792.1 or WP_084284445.1

15. Glutathione transport (GTHRDt2)
   Reduced glutathione [extracellular space] → Reduced glutathione [cytosol]

16. Guanine reversible transport via proton symport (GUAt2r)
   Guanine [extracellular space] + H+ [extracellular space] → Guanine [cytosol] + H+ [cytosol]
   Genes: WP_027623514.1 or WP_027625235.1

17. H2O transport via diffusion (H2Ot)
   H2O [extracellular space] ⇌ H2O [cytosol]
   Genes: none (spontaneous)

18. H2St
   Hydrogen sulfide [extracellular space] ⇌ Hydrogen sulfide [cytosol]
   Genes: none (spontaneous)

19. Hypoxanthine reversible transport via proton symport (HXANt2r)
   H+ [extracellular space] + Hypoxanthine [extracellular space] → H+ [cytosol] + Hypoxanthine [cytosol]
   Genes: WP_027623514.1 or WP_027625235.1

20. Indole transport via proton symport, reversible (INDOLEt2r)
   H+ [extracellular space] + Indole [extracellular space] ⇌ H+ [cytosol] + Indole [cytosol]

21. Potassium reversible transport  via proton symport (Kt2r)
   H+ [extracellular space] + Potassium [extracellular space] → H+ [cytosol] + Potassium [cytosol]
   Genes: WP_027623394.1 or WP_027626875.1 or (WP_027626874.1 and WP_027626875.1)

22. L lysine reversible transport via proton symport (LYSt2r)
   H+ [extracellular space] + L-Lysine [extracellular space] → H+ [cytosol] + L-Lysine [cytosol]
   Genes: WP_027626260.1

23. Sodium proton antiporter  HNA is 11 (NAt3_1)
   Sodium [cytosol] + H+ [extracellular space] → H+ [cytosol] + Sodium [extracellular space]
   Genes: WP_027623555.1 or WP_027624744.1 or WP_027624747.1 or WP_027625177.1 or WP_027625711.1 or WP_027626153.1 or WP_027626428.1 or WP_051541731.1 or WP_051541733.1 or WP_051541995.1 or WP_084284257.1 or (WP_027623555.1 and WP_027624744.1 and WP_027624748.1 and WP_034867935.1 and WP_051541733.1 and WP_051541738.1 and WP_051541995.1) or (WP_027623555.1 and WP_027624744.1 and WP_027624748.1 and WP_034867935.1 and WP_051541738.1 and WP_051541995.1 and WP_051541996.1) or (WP_027624744.1 and WP_027624748.1 and WP_034867935.1 and WP_034868822.1 and WP_051541733.1 and WP_051541738.1 and WP_051541995.1) or (WP_027624744.1 and WP_027624748.1 and WP_034867935.1 and WP_034868822.1 and WP_051541738.1 and WP_051541995.1 and WP_051541996.1)

24. Sodium proton antiporter (H:NA is 1.5) (NAt3_15)
   2 Sodium [cytosol] + 3 H+ [extracellular space] → 3 H+ [cytosol] + 2 Sodium [extracellular space]
   Genes: WP_027624261.1

25. Ammonia reversible transport (NH4t)
   Ammonium [extracellular space] ⇌ Ammonium [cytosol]
   Genes: none (spontaneous)

26. NMN permease (NMNP)
   NMN [extracellular space] → NMN [cytosol]

27. NO transport (diffusion) (NOt)
   Nitric oxide [extracellular space] ⇌ Nitric oxide [cytosol]

28. O2 transport  diffusion (O2t)
   O2 [extracellular space] ⇌ O2 [cytosol]
   Genes: none (spontaneous)

29. Phosphate reversible transport via symport (PIt2r)
   H+ [extracellular space] + Phosphate [extracellular space] ⇌ H+ [cytosol] + Phosphate [cytosol]
   Genes: WP_027626609.1

30. L proline reversible transport via proton symport (PROt2r)
   H+ [extracellular space] + L-Proline [extracellular space] ⇌ H+ [cytosol] + L-Proline [cytosol]
   Genes: WP_051542255.1

31. Putrescine/ornithine antiporter (PTRCORNt7)
   Ornithine [cytosol] + Putrescine [extracellular space] ⇌ Putrescine [cytosol] + Ornithine [extracellular space]
   Genes: WP_027623155.1

32. Putrescine transport in via proton symport, reversible (PTRCt2)
   H+ [extracellular space] + Putrescine [extracellular space] → H+ [cytosol] + Putrescine [cytosol]
   Genes: WP_027623155.1

33. L-serine via sodium symport (SERt4)
   Sodium [extracellular space] + L-Serine [extracellular space] → Sodium [cytosol] + L-Serine [cytosol]
   Genes: WP_027623998.1

34. Spermidine transport out via proton antiport (SPMDt3)
   Spermidine [cytosol] + H+ [extracellular space] → H+ [cytosol] + Spermidine [extracellular space]

35. Succinate transport via proton symport (SUCCt2r)
   H+ [extracellular space] + Succinate [extracellular space] ⇌ H+ [cytosol] + Succinate [cytosol]
   Genes: WP_034867834.1

36. L-threonine  via sodium symport (THRt4)
   Sodium [extracellular space] + L-Threonine [extracellular space] → Sodium [cytosol] + L-Threonine [cytosol]
   Genes: WP_027623998.1

37. Urea transport via facilitate diffusion (UREAt)
   Urea [extracellular space] ⇌ Urea [cytosol]

Genes: WP_027625792.1, WP_051542055.1, WP_084284445.1, WP_027625230.1, WP_027626268.1, WP_027626118.1, WP_027623182.1, WP_027626791.1, WP_027626792.1, WP_027626793.1, WP_027626794.1, WP_027625887.1, WP_027623514.1, WP_027625235.1, WP_027623394.1, WP_027626875.1, WP_027626874.1, WP_027626260.1, WP_027623555.1, WP_027624744.1, WP_027624747.1, WP_027625177.1, WP_027625711.1, WP_027626153.1, WP_027626428.1, WP_051541731.1, WP_051541733.1, WP_051541995.1, WP_084284257.1, WP_027624748.1, WP_034867935.1, WP_051541738.1, WP_051541996.1, WP_034868822.1, WP_027624261.1, WP_027626609.1, WP_051542255.1, WP_027623155.1, WP_027623998.1, WP_034867834.1